Fatty acid biosynthesis in Monascus purpureus

Class: Lipid metabolism. Proteins placed by automatic annotation (unreviewed entries).

Member: very-long-chain (3R)-3-hydroxyacyl-CoA dehydratase (EC 4.2.1.134). Genes: MPDQ_000397 (A0A507QTX8)
  a very-long-chain (3R)-3-hydroxyacyl-CoA = a very-long-chain (2E)-enoyl-CoA + H2O [RHEA:45812]
Member: very-long-chain 3-oxoacyl-CoA reductase (EC 1.1.1.330). Genes: MPDQ_003223 (A0A507QNK9)
  a very-long-chain (3R)-3-hydroxyacyl-CoA + NADP(+) = a very-long-chain 3-oxoacyl-CoA + NADPH + H(+) [RHEA:48680]
